L-tyrosine biosynthesis II

Organism: Phyllostachys edulis
Source: MosobambooCyc enzyme list, placed on PMN pathways by enzyme name (computationally predicted pathway/genome database)

Reactions in order:
1. chorismate => prephenate (EC 5.4.99.5; CHORISMATEMUT-RXN)
   enzyme: chorismate mutase, encoded by PH02Gene00760, PH02Gene04804, PH02Gene26441, PH02Gene42959, PH02Gene35239, PH02Gene28902, PH02Gene20527, PH02Gene24639
2. prephenate + L-glutamate <=> L-arogenate + 2-oxoglutarate (EC 2.6.1.79; PREPHENATE-TRANSAMINE-RXN)
   no enzyme is linked to this step in the database
3. L-arogenate + NADP+ => L-tyrosine + CO2 + NADPH (EC 1.3.1.78; RXN-5682)
   enzyme: arogenate dehydrogenase, encoded by PH02Gene01709, PH02Gene37068, PH02Gene46256, PH02Gene02823, PH02Gene02825

Genes (13): PH02Gene00760, PH02Gene04804, PH02Gene26441, PH02Gene42959, PH02Gene35239, PH02Gene28902, PH02Gene20527, PH02Gene24639, PH02Gene01709, PH02Gene37068, PH02Gene46256, PH02Gene02823, PH02Gene02825

Identifier: PWY-3461
Synonyms: pretyrosine pathway
Pathway class: L-tyrosine Biosynthesis
Part of: superpathway of L-phenylalanine and L-tyrosine biosynthesis
Linked pathways: chorismate -> chorismate biosynthesis I
Evidence in the reference record: computational

Summary (from the reference record of this pathway):
The three aromatic amino acids, tryptophan, tyrosine, and phenylalanine, derived from the common precursor chorismate, are not only constituents of proteins but also precursors of many secondary metabolites found in plants. There are two possible routes to synthesize tyrosine from the intermediate prephenate: via arogenate by the activity of prephenate aminotransferase or via p-hydroxyphenylpyruvate by the activity of prephenate dehydrogenase. The p-hydroxyphenylpyruvate route has been confirmed in many microorganisms including E.coli and yeast. However, compiling evidence suggests that many plants employ the arogenate route. The alternative p-hydroxyphenylpyruvate route cannot be completely ruled out for plants based on the facts: 1) early studies detected prephenate dehydrogenase activity in mung bean shoots[PMID 4379953], 2) the Arabidopsis arogenate dehydrogenase TyrAAT2 presents a weak prephenate dehydrogenase activity[PMID 12354106], even though the high Km for prephenate and low specific activity of prephenate dehydrogenase reaction indicates the reaction is unlikely physiologically significant. The two alternative routes have been reported co-exist in many other microorganisms. Arogenate is the branch-point and the immediate precursor for the synthesis of both tyrosine and phenylalanine. Arogenate dehydrogenase is the key enzyme channeling arogenate towards tyrosine synthesis. Its activity is strongly feedback inhibited by tyrosine. The Arabidopsis arogenate dehydrogenase is strictly NADP-dependent, whereas the maize enzyme is strictly NAD-dependent[PMID 12354106].
